Bile acid metabolism in Alistipes ihumii AP11
Subsystem of AGORA2 Alistipes ihumii AP11, a genome-scale metabolic model of Alistipes ihumii AP11, version 2.01. It holds 3 reactions.

1. Glycochenodeoxycholate hydrolysis by bile salt hydrolase (EC 3.5.1.24), periplasmatic (GCDCHOLBHSepp)
   glycochenodeoxycholate + H2O → chenodeoxycholate + Glycine + H+  (periplasm)

2. Taurochenodeoxycholate hydrolysis by bile salt hydrolase (EC 3.5.1.24, EC 3.5.1.74), periplasmatic (TCDCHOLBHSepp)
   H2O + taurochenodeoxycholate → chenodeoxycholate + H+ + Taurine  (periplasm)

3. Taurocholate hydrolysis by bile salt hydrolase (EC 3.5.1.24), periplasmatic (TCHOLBHSepp)
   H2O + taurocholate → Cholate + H+ + Taurine  (periplasm)